Organism: Eucalyptus grandis
Source: EgrandisCyc enzyme list, placed on PMN pathways by enzyme name (computationally predicted pathway/genome database)

Reactions in order:
1. (R)-lactate + H+ => methylglyoxal + H2O (EC 4.2.1.130)
   enzyme: glyoxalase, encoded by Eucgr.G01435, Eucgr.F01221, Eucgr.F01222

Genes (3): Eucgr.G01435, Eucgr.F01221, Eucgr.F01222

The pathway described above is: methylglyoxal degradation IX

Identifier: PWY-8458
Pathway class: Methylglyoxal Detoxification
Linked pathways: methylglyoxal -> L-threonine degradation III (to methylglyoxal)
Evidence in the reference record: experimental
